Carbon fixation in photosynthetic organisms - Blautia producta DSM 935
KEGG pathway bcoc00710
Organism: Blautia producta DSM 935 (Prokaryotes > Bacteria > Clostridia > Blautia)
Projected from a reference pathway through KEGG orthologs, so not all of it need apply to this organism.
Class: Metabolism > Energy metabolism

[Reductive pentose phosphate cycle (Calvin cycle) (module M00165, partly present)]
(1) CO2 + D-Ribulose 1,5-bisphosphate => 3-Phospho-D-glycerate. Reaction R00024. No gene is listed for this step.
(2) 3-Phospho-D-glycerate => 3-Phospho-D-glyceroyl phosphate. ATP + 3-Phospho-D-glycerate <=> ADP + 3-Phospho-D-glyceroyl phosphate (R01512, EC 2.7.2.3). Catalysed by phosphoglycerate kinase: pgk (BLCOC_36650).
(3) 3-Phospho-D-glyceroyl phosphate => D-Glyceraldehyde 3-phosphate. D-Glyceraldehyde 3-phosphate + Orthophosphate + NAD+ <=> 3-Phospho-D-glyceroyl phosphate + NADH + H+ (R01061, EC 1.2.1.12). Catalysed by glyceraldehyde 3-phosphate dehydrogenase (phosphorylating): gap (BLCOC_36660).
(4) D-Glyceraldehyde 3-phosphate <=> Glycerone phosphate (R01015, EC 5.3.1.1). Catalysed by triosephosphate isomerase (TIM): tpiA_1 (BLCOC_36640), tpiA_2 (BLCOC_52630).
(5) D-Glyceraldehyde 3-phosphate + Glycerone phosphate => D-Fructose 1,6-bisphosphate. D-Fructose 1,6-bisphosphate <=> Glycerone phosphate + D-Glyceraldehyde 3-phosphate (R01068, EC 4.1.2.13). Catalysed by fructose-bisphosphate aldolase, class I: fda (BLCOC_25260); fructose-bisphosphate aldolase, class II: fba_1 (BLCOC_04050), fba_2 (BLCOC_12590), fba_4 (BLCOC_23600), fba_5 (BLCOC_46090).
(6) D-Fructose 1,6-bisphosphate => D-Fructose 6-phosphate. D-Fructose 1,6-bisphosphate + H2O <=> D-Fructose 6-phosphate + Orthophosphate (R00762, EC 3.1.3.11). Catalysed by fructose-1,6-bisphosphatase III: fbp (BLCOC_24470).
(7) D-Fructose 6-phosphate + D-Glyceraldehyde 3-phosphate <=> D-Erythrose 4-phosphate + D-Xylulose 5-phosphate (R01067, EC 2.2.1.1). Catalysed by transketolase: aptA_1 (BLCOC_03990), aptB_1 (BLCOC_04000), aptA_2 (BLCOC_05840), aptB_2 (BLCOC_05850), aptA_3 (BLCOC_19640), aptB_3 (BLCOC_19650), aptB_4 (BLCOC_42330), aptA_4 (BLCOC_42340), aptB_5 (BLCOC_52670), aptA_5 (BLCOC_52680).
(8) D-Erythrose 4-phosphate + Glycerone phosphate => Sedoheptulose 1,7-bisphosphate. Sedoheptulose 1,7-bisphosphate <=> Glycerone phosphate + D-Erythrose 4-phosphate (R01829, EC 4.1.2.13). Catalysed by fructose-bisphosphate aldolase, class I: fda; fructose-bisphosphate aldolase, class II: fba_1, fba_2, fba_4, fba_5.
(9) From the product of step 7: D-Erythrose 4-phosphate + D-Fructose 6-phosphate => Sedoheptulose 7-phosphate + D-Glyceraldehyde 3-phosphate. Sedoheptulose 7-phosphate + D-Glyceraldehyde 3-phosphate <=> D-Erythrose 4-phosphate + D-Fructose 6-phosphate (R08575, EC 2.2.1.2). Catalysed by transaldolase: tal (BLCOC_05830).
(10) From the product of step 8: Sedoheptulose 1,7-bisphosphate => Sedoheptulose 7-phosphate. Reaction R01845. No gene is listed for this step.
(11) Sedoheptulose 7-phosphate + D-Glyceraldehyde 3-phosphate <=> D-Ribose 5-phosphate + D-Xylulose 5-phosphate (R01641, EC 2.2.1.1). Catalysed by transketolase: aptA_1, aptB_1, aptA_2, aptB_2, aptA_3, aptB_3, aptB_4, aptA_4, aptB_5, aptA_5.
(12) D-Ribose 5-phosphate <=> D-Ribulose 5-phosphate (R01056, EC 5.3.1.6). Catalysed by ribose 5-phosphate isomerase A: rpiA (BLCOC_45620); ribose 5-phosphate isomerase B: ywlF_1 (BLCOC_04030), ywlF_2 (BLCOC_15570), rpiB (BLCOC_54150).
(13) From the product of step 11: D-Xylulose 5-phosphate => D-Ribulose 5-phosphate. D-Ribulose 5-phosphate <=> D-Xylulose 5-phosphate (R01529, EC 5.1.3.1). Catalysed by ribulose-phosphate 3-epimerase: rpe_1 (BLCOC_40270), rpe_2 (BLCOC_52650).
(14) D-Ribulose 5-phosphate => D-Ribulose 1,5-bisphosphate. Reaction R01523. No gene is listed for this step.

[Further reactions]
  Pyruvate => Phosphoenolpyruvate. ATP + Pyruvate + Orthophosphate <=> AMP + Phosphoenolpyruvate + Diphosphate (R00206, EC 2.7.9.1). Catalysed by pyruvate, orthophosphate dikinase: ppdK (BLCOC_39050).
  Oxaloacetate => Phosphoenolpyruvate. ATP + Oxaloacetate <=> ADP + Phosphoenolpyruvate + CO2 (R00341, EC 4.1.1.49). Catalysed by phosphoenolpyruvate carboxykinase (ATP): pckA (BLCOC_26450).
